nitric oxide biosynthesis II (mammals)

Organism: Glycine max
Source: SoyCyc table of 20230103 (computationally predicted pathway/genome database)

Identifier: PWY-4983
Synonyms: L-citrulline-NO cycle; L-citrulline-nitric oxide cycle
Pathway class: L-arginine Degradation; Nitric Oxide Biosynthesis; L-arginine Biosynthesis
Evidence in the reference record: computational

Summary (from the reference record of this pathway):
General background: The metabolism of L-arginine comprises various pathways that overlap and interconnect with each other such as the arginine biosynthesis II (acetyl cycle), urea cycle and the citrulline-nitric oxide cycle (this pathway). Nitric oxide (NO), the main product of this cycle, has been established for some time as a unique type of biological messenger in animal cells [PMID 17513437]. Moreover, also plants have been shown to produce NO in a variety of biochemical and chemical processes. NO has been reported to play an important role in signal transduction pathways and is included in such vital physiological responses as modulation of hormonal, wounding and defense responses, and regulation of cell death [PMID 11286923] [PMID 15231269]. About the pathway: The biosynthesis of NO in both plants and animals is primarily catalyzed by nitric oxide synthase (NOS). The debate whether or not NOS exists and operates in plants is ongoing. However, a nitric oxide synthase (AtNOS1) producing NO while converting L-arginine to citrulline has been identified and partially characterized in Arabidopsis thaliana [PMID 14526079]. Nevertheless, the controversies about the enzyme [PMID 17030145] demands further investigation to shed light on biosynthesis and regulation of NO production in plants. Argininosuccinate synthetase (ASS, EC 6.3.4.5) catalyses the condensation of citrulline and aspartate to form argininosuccinate, the immediate precursor of arginine. This enzyme has not yet been identified in Arabidopsis thaliana but the presence of argininosuccinate in Arabidopsis substantiates the existence of the reaction. The final step, the reversible conversion of argininosuccinate to arginate and fumarate catalyzed by the argininosuccinate lyase has been demonstrated in Arabidopsis; the enzyme was partially purified and characterized from Arabidopsis leaves [PMID 17651442]. This enzyme, together with argininosuccinate synthetase is also constituent of the arginine biosynthesis and the urea cycle indicating the complex regulation of these pathways in plants.

Reactions in order:
1. 2 L-arginine + 3 NADPH + H+ + 4 dioxygen => 2 L-citrulline + 2 nitric oxide + 3 NADP+ + 4 H2O (EC 1.14.13.39; NITRIC-OXIDE-SYNTHASE-RXN)
   enzyme: nitric oxide synthase, encoded by Glyma.19G133900, Glyma.03G132000, Glyma.09G224600, Glyma.11G101800, Glyma.12G012400
   follows step 3
2. L-aspartate + L-citrulline + ATP => H+ + L-arginino-succinate + diphosphate + AMP (EC 6.3.4.5; ARGSUCCINSYN-RXN)
   enzyme: argininosuccinate synthase, encoded by Glyma.17G128600, Glyma.08G043450, Glyma.08G043400, Glyma.05G046700, Glyma.05G236000, Glyma.05G046900, Glyma.06G171600
3. L-arginino-succinate => L-arginine + fumarate (EC 4.3.2.1; ARGSUCCINLYA-RXN)
   enzyme: argininosuccinate lyase, encoded by Glyma.04G094600, Glyma.06G096700

Genes (14): Glyma.19G133900, Glyma.03G132000, Glyma.09G224600, Glyma.11G101800, Glyma.12G012400, Glyma.17G128600, Glyma.08G043450, Glyma.08G043400, Glyma.05G046700, Glyma.05G236000, Glyma.05G046900, Glyma.06G171600, Glyma.04G094600, Glyma.06G096700
